One subsystem of EMBL GEMs Lactobacillus oryzae JCM 18671 SG293, a genome-scale metabolic model of Lactobacillus oryzae JCM 18671 SG293: 4 reactions and 3 genes.
The model file names no subsystems; reactions are grouped by the subsystem or pathway that their identifiers have in BiGG, VMH, KEGG or MetaCyc, so a group may be only a fragment of its pathway.

1. DCMP deaminase, EC 3.5.4.12
   DCMP + H+ + H2O <=> DUMP + Ammonium  (cytosol)
   Genes: WP_034526281.1

2. Pyrimidine-nucleoside phosphorylase (cytosine), EC 2.4.2.2
   Cytosine + Alpha-D-Ribose 1-phosphate => Cytidine + Phosphate  (cytosol)
   Genes: WP_034529056.1

3. ITP:cytidine 5'-phosphotransferase, EC 2.7.1.48
   Cytidine + ITP => CMP + H+ + IDP  (cytosol)
   Genes: WP_034525650.1

4. Uridine kinase (ITP:Uridine), EC 2.7.1.48
   ITP + Uridine => H+ + IDP + UMP  (cytosol)
   Genes: WP_034525650.1

Genes: WP_034526281.1, WP_034525650.1, WP_034529056.1

Subsystem: Pyrimidine metabolism